Organism: Halarchaeum sp. CBA1220, genome GCF_003721175.2 (Euryarchaeota); 13 of 21 orthologous groups of one pathway present.

- SUI1, Translation initiation factor 1 (eIF-1/SUI1) (COG0023): EFA46_RS01910 (WP_123075278.1, 93 aa), EFA46_RS04715 (WP_123074399.1, 97 aa)
- Efp, Translation elongation factor P (EF-P)/translation initiation factor 5A (eIF-5A) (COG0231): EFA46_RS01140 (WP_123075556.1, 126 aa)
- InfA, Translation initiation factor IF-1 (COG0361): EFA46_RS03410 (WP_123074748.1, 91 aa), EFA46_RS11920 (WP_123077734.1, 94 aa)
- FusA, Translation elongation factor EF-G, a GTPase (COG0480): EFA46_RS05030 (WP_123074343.1, 728 aa)
- InfB, Translation initiation factor IF-2, a GTPase (COG0532): EFA46_RS02360 (WP_123075120.1, 597 aa)
- SUI2, Translation initiation factor 2, alpha subunit (eIF-2alpha) (COG1093): EFA46_RS07775 (WP_123076976.1, 267 aa)
- GCD2, Translation initiation factor 2B subunit, eIF-2B alpha/beta/delta family (COG1184): EFA46_RS00470 (WP_123075799.1, 284 aa), EFA46_RS04750 (WP_123074393.1, 414 aa), EFA46_RS13245 (WP_123078201.1, 283 aa)
- eRF1, Peptide chain release factor 1 (eRF1) (COG1503): EFA46_RS01775 (WP_123075326.1, 304 aa), EFA46_RS02545 (WP_123075056.1, 418 aa), EFA46_RS04835 (WP_123074376.1, 351 aa)
- GCD7, Translation initiation factor 2, beta subunit (eIF-2beta)/eIF-5 N-terminal domain (COG1601): EFA46_RS00980 (WP_123075616.1, 202 aa), EFA46_RS10510 (WP_123076006.1, 131 aa)
- TIF6, Translation initiation factor 6 (eIF-6) (COG1976): EFA46_RS03805 (WP_123074614.1, 220 aa)
- EFB1, Translation elongation factor EF-1beta (COG2092): EFA46_RS10195 (WP_123076116.1, 88 aa)
- TEF1, Translation elongation factor EF-1alpha (GTPase) (COG5256): EFA46_RS05045 (WP_123074340.1, 421 aa), EFA46_RS15155 (WP_123079072.1, 845 aa)
- GCD11, Translation initiation factor 2, gamma subunit (eIF-2gamma, GTPase) (COG5257): EFA46_RS02715 (WP_123074995.1, 412 aa)
Not found in this genome: TufA (COG0050), Pth (COG0193), PrfA (COG0216), Tsf (COG0264), InfC (COG0290), PrfB (COG1186), SelB (COG3276), PrfC (COG4108)

Pathway or system: Translation factors.
